L-valine degradation in Heterostelium album PN500

Class: Amino-acid degradation. Proteins placed by automatic annotation (unreviewed entries).

Member: 3-hydroxyisobutyrate dehydrogenase (EC 1.1.1.31). Genes: hibA (PPL_10332, D3BQ12)
  3-hydroxy-2-methylpropanoate + NAD(+) = 2-methyl-3-oxopropanoate + NADH + H(+) [RHEA:17681]
